Chorismate biosynthesis in Micromonospora echinospora

Class: Metabolic intermediate biosynthesis. Proteins placed by automatic annotation (unreviewed entries).

Sub-pathway: chorismate from D-erythrose 4-phosphate and phosphoenolpyruvate
Step 1 of 7: 3-deoxy-7-phosphoheptulonate synthase (EC 2.5.1.54). Genes: GA0070618_3320 (A0A1C4XT31), GA0070618_3846 (A0A1C4YD46)
  D-erythrose 4-phosphate + phosphoenolpyruvate + H2O = 7-phospho-2-dehydro-3-deoxy-D-arabino-heptonate + phosphate [RHEA:14717]
Step 2 of 7: 3-dehydroquinate synthase (EC 4.2.3.4). Genes: aroB (GA0070618_6427, A0A1C5A6S8)
  7-phospho-2-dehydro-3-deoxy-D-arabino-heptonate = 3-dehydroquinate + phosphate [RHEA:21968]
Step 3 of 7: 3-dehydroquinate dehydratase (EC 4.2.1.10). Genes: aroQ (GA0070618_4886, A0A1C4Z814), aroQ (GA0070618_6426, A0A1C5A6N6)
  3-dehydroquinate = 3-dehydroshikimate + H2O [RHEA:21096]
Step 5 of 7: shikimate kinase (EC 2.7.1.71). Genes: aroK (GA0070618_6430, A0A1C5A6U4)
  shikimate + ATP = 3-phosphoshikimate + ADP + H(+) [RHEA:13121]
Step 6 of 7: 3-phosphoshikimate 1-carboxyvinyltransferase (EC 2.5.1.19). Genes: aroA (GA0070618_3088, A0A1C4XII0)
  3-phosphoshikimate + phosphoenolpyruvate = 5-O-(1-carboxyvinyl)-3-phosphoshikimate + phosphate [RHEA:21256]
Step 7 of 7: chorismate synthase (EC 4.2.3.5). Genes: aroC (GA0070618_6431, A0A1C5A785)
  5-O-(1-carboxyvinyl)-3-phosphoshikimate = chorismate + phosphate [RHEA:21020]
